Organism: Sequoiadendron giganteum
Source: MapMan bin assignment (PLAZA 5.0)

Genes assigned to this bin (1):
- SEGI_03119

MapMan bin: Cell cycle organisation > DNA replication > preinitiation > origin recognition complex > component ORC5
Identifier: 13.2.1.1.5
Parent bin: Cell cycle organisation > DNA replication > preinitiation > origin recognition complex
